AGORA2 Flavonifractor plautii ERR2221305: Pyrimidine catabolism
Organism: Flavonifractor plautii ERR2221305
13 reactions and 10 genes.

1. DCMP Deaminase (DCMPDA), EC 3.5.4.12
   dCMP + H2O + H+ ⇌ dUMP + Ammonium  (cytosol)
   Genes: ERR2221305.contigs.RAST.CDS.2908

2. 5-Nucleotidase (dUMP) (NTD1), EC 3.1.3.5, 3.1.3.89
   dUMP + H2O → Deoxyuridine + phosphate  (cytosol)
   Genes: ERR2221305.contigs.RAST.CDS.1206 or ERR2221305.contigs.RAST.CDS.226

3. Dihydropyrimidinase (5, 6-Dihydrouracil) (DHPM1), EC 3.5.2.2
   5,6-dihydrouracil + H2O → N-carbamoyl-beta-alaninate + H+  (cytosol)
   Genes: ERR2221305.contigs.RAST.CDS.1175

4. Dihydropyrimidinase (Dihydrothymine) (DHPM2), EC 3.5.2.2
   5,6-dihydrothymine + H2O → 3-Ureidoisobutyrate + H+  (cytosol)
   Genes: ERR2221305.contigs.RAST.CDS.1175

5. DUTP Diphosphatase (DUTPDP), EC 3.6.1.-, 3.6.1.23, 3.6.1.9
   dUTP + H2O → dUMP + H+ + Diphosphate  (cytosol)
   Genes: ERR2221305.contigs.RAST.CDS.3869 or ERR2221305.contigs.RAST.CDS.2975

6. 5-Nucleotidase (dCMP) (NTD3), EC 3.1.3.5, 3.1.3.89
   dCMP + H2O → Deoxycytidine + phosphate  (cytosol)
   Genes: ERR2221305.contigs.RAST.CDS.1206 or ERR2221305.contigs.RAST.CDS.226

7. Deoxycytidine Deaminase (DCYTD), EC 3.5.4.5
   Deoxycytidine + H2O + H+ → Deoxyuridine + Ammonium  (cytosol)
   Genes: ERR2221305.contigs.RAST.CDS.1728 or ERR2221305.contigs.RAST.CDS.2850

8. 5-Nucleotidase (CMP) (NTD4), EC 3.1.3.5, 3.1.3.91
   CMP + H2O → Cytidine + phosphate  (cytosol)
   Genes: ERR2221305.contigs.RAST.CDS.226 or ERR2221305.contigs.RAST.CDS.1206

9. Cytidine Deaminase (CYTD), EC 3.5.4.5
   Cytidine + H2O + H+ → Ammonium + Uridine  (cytosol)
   Genes: ERR2221305.contigs.RAST.CDS.1728 or ERR2221305.contigs.RAST.CDS.2850

10. Pyrimidine-Nucleoside Phosphorylase (Uracil) (PYNP2r), EC 2.4.2.2, 2.4.2.3
   phosphate + Uridine ⇌ alpha-D-Ribose 1-phosphate + uracil  (cytosol)
   Genes: ERR2221305.contigs.RAST.CDS.3982

11. 5-Nucleotidase (dTMP) (NTD5), EC 3.1.3.35, 3.1.3.5, 3.1.3.89
   dTMP + H2O → phosphate + Thymidine  (cytosol)
   Genes: ERR2221305.contigs.RAST.CDS.226 or ERR2221305.contigs.RAST.CDS.1206

12. P1,P4-Bis(5-nucleosyl)-tetraphosphate nucleotidohydrolase (UP4GH), EC 3.6.1.17
   H2O + P1,P4-Bis(5-uridyl) tetraphosphate; UppppU ⇌ 2 H+ + UMP + UTP  (cytosol)
   Genes: ERR2221305.contigs.RAST.CDS.3634

13. 5-Nucleotidase (UMP) (NTD2), EC 3.1.3.5
   H2O + UMP → phosphate + Uridine  (cytosol)
   Genes: ERR2221305.contigs.RAST.CDS.1206 or ERR2221305.contigs.RAST.CDS.226